MapMan bin: Protein modification > lipidation > glycophosphatidylinositol (GPI) anchor addition > GPI pre-assembly > mannosyltransferase-I complex > alpha-1,4-mannosyltransferase component PIG-M
Species: Actinidia chinensis
Database: MapMan bin assignment (PLAZA 5.0)
Identifier: 18.3.4.1.3.1
Parent bin: Protein modification > lipidation > glycophosphatidylinositol (GPI) anchor addition > GPI pre-assembly > mannosyltransferase-I complex

Genes assigned to this bin (2):
- Actinidia00342
- Actinidia02429
